Tyrosine metabolism - Cupriavidus necator N-1
KEGG pathway cnc00350
Organism: Cupriavidus necator N-1 (Prokaryotes > Bacteria > Betaproteobacteria > Cupriavidus)
Derived from the reference map by orthology, which does not show that the pathway is active here.
Class: Metabolism > Amino acid metabolism

Tyrosine degradation, tyrosine => homogentisate (module M00044, complete in this genome):
1) L-Tyrosine <=> 3-(4-Hydroxyphenyl)pyruvate. L-Tyrosine + 2-Oxoglutarate <=> 3-(4-Hydroxyphenyl)pyruvate + L-Glutamate (R00734, EC 2.6.1.1, 2.6.1.57, 2.6.1.9). Catalysed by aspartate aminotransferase: aatB (CNE_BB1p10300), aatA1 (CNE_BB1p00650), aatA2 (CNE_BB1p09670); histidinol-phosphate aminotransferase: hisC1 (CNE_1c08050), hisC2 (CNE_1c33560); aromatic-amino-acid transaminase: tyrB (CNE_1c10930), tyrB (CNE_2c10400).
2) 3-(4-Hydroxyphenyl)pyruvate => Homogentisate. 3-(4-Hydroxyphenyl)pyruvate + Oxygen <=> Homogentisate + CO2 (R02521, EC 1.13.11.27). Catalysed by 4-hydroxyphenylpyruvate dioxygenase: hpd (CNE_2c10420), CNE_2c18250.
3) Homogentisate => 4-Maleylacetoacetate. Homogentisate + Oxygen <=> 4-Maleylacetoacetate (R02519, EC 1.13.11.5). Catalysed by homogentisate 1,2-dioxygenase: hmgA (CNE_2c16640), CNE_BB2p00950.
4) 4-Maleylacetoacetate <=> 4-Fumarylacetoacetate (R03181, EC 5.2.1.2). Catalysed by maleylacetoacetate isomerase: maiA (CNE_2c08330), maiA1 (CNE_1c03790).
5) 4-Fumarylacetoacetate => Acetoacetate + Fumarate. Acetoacetate + Fumarate <=> 4-Fumarylacetoacetate + H2O (R01364, EC 3.7.1.2). Catalysed by fumarylacetoacetase: fahA (CNE_2c16630), CNE_BB1p00850; fumarylacetoacetate (FAA) hydrolase: mhpD1 (CNE_1c01340).

Further reactions:
  5-Carboxymethyl-2-hydroxymuconate <=> 5-Carboxy-2-oxohept-3-enedioate (R04379, EC 5.3.3.10). Catalysed by 5-carboxymethyl-2-hydroxymuconate isomerase: CNE_BB2p02560, CNE_2c12210.
  2,5-Dihydroxybenzoate => Maleylpyruvate. 2,5-Dihydroxybenzoate + Oxygen <=> Maleylpyruvate (R02656, EC 1.13.11.4). Catalysed by gentisate 1,2-dioxygenase: nagI (CNE_BB2p02190), CNE_2c08310, CNE_BB2p00870, CNE_2c20800.
  3-Fumarylpyruvate => Pyruvate + Fumarate. 3-Fumarylpyruvate + H2O <=> Fumarate + Pyruvate (R01085, EC 3.7.1.20). Catalysed by fumarylpyruvate hydrolase: CNE_1c03780, CNE_2c08320, CNE_BB2p00710.
  4-Hydroxyphenylacetate => 3,4-Dihydroxyphenylacetate. 4-Hydroxyphenylacetate + Oxygen + NADH + H+ <=> 3,4-Dihydroxyphenylacetate + NAD+ + H2O (R02698, EC 1.14.14.9). Catalysed by 4-hydroxyphenylacetate 3-monooxygenase: hpaH (CNE_2c04450).
  4-Hydroxyphenylacetaldehyde => 4-Hydroxyphenylethanol. 4-Hydroxyphenylethanol + NAD+ <=> 4-Hydroxyphenylacetaldehyde + NADH + H+ (R04304, EC 1.1.1.90). Catalysed by aryl-alcohol dehydrogenase: xylB1 (CNE_BB1p08740), xylB2 (CNE_BB1p09200).
  2-Hydroxyhepta-2,4-dienedioate => 2,4-Dihydroxyhept-2-enedioate. 2-Hydroxyhepta-2,4-dienedioate + H2O <=> 2,4-Dihydroxyhept-2-enedioate (R06897, EC 4.2.1.-). Catalysed by 2-oxo-hept-3-ene-1,7-dioate hydratase: hpcG (CNE_BB1p12710).
  2,4-Dihydroxyhept-2-enedioate => Succinate semialdehyde. Succinate semialdehyde + Pyruvate <=> 2,4-Dihydroxyhept-2-enedioate (R01647, EC 4.1.2.52). Catalysed by 4-hydroxy-2-oxoheptanedioate aldolase: hpaI (CNE_2c11440), hpcH (CNE_BB1p12700).
  Succinate semialdehyde => Succinate. Succinate semialdehyde + NAD+ + H2O <=> Succinate + NADH + H+ (R00713, EC 1.2.1.16). Catalysed by succinate-semialdehyde dehydrogenase / glutarate-semialdehyde dehydrogenase: gabD3 (CNE_2c15390), gabD (CNE_BB2p03440), gabD1 (CNE_2c09410), gabD (CNE_1c17420), gabD2 (CNE_2c11430), gabD2 (CNE_BB1p10210), gabD4 (CNE_2c20080), gabD1 (CNE_BB1p00670), CNE_BB1p01510, gabD3 (CNE_BB1p12560).
  Succinate semialdehyde => Succinate. Succinate semialdehyde + NADP+ + H2O <=> Succinate + NADPH + H+ (R00714, EC 1.2.1.16, 1.2.1.79). Catalysed by succinate-semialdehyde dehydrogenase / glutarate-semialdehyde dehydrogenase: gabD3, gabD, gabD1, gabD2, gabD4, CNE_BB1p01510.
  2-Oxohept-3-enedioate => 2,4-Dihydroxyhept-2-enedioate. 2-Oxohept-3-enedioate + H2O <=> 2,4-Dihydroxyhept-2-enedioate (R04132, EC 4.2.1.-). Catalysed by 2-oxo-hept-3-ene-1,7-dioate hydratase: hpcG.
  3-Hydroxyphenylacetate => 3,4-Dihydroxyphenylacetate. 3-Hydroxyphenylacetate + Oxygen + NADH + H+ <=> 3,4-Dihydroxyphenylacetate + NAD+ + H2O (R03299, EC 1.14.14.9). Catalysed by 4-hydroxyphenylacetate 3-monooxygenase: hpaH.
  (R)-3-(4-Hydroxyphenyl)lactate <=> 3-(4-Hydroxyphenyl)pyruvate. (R)-3-(4-Hydroxyphenyl)lactate + NAD+ <=> 3-(4-Hydroxyphenyl)pyruvate + NADH + H+ (R03337, EC 1.1.1.237). Catalysed by hydroxycarboxylate dehydrogenase B: CNE_2c09100.
  (R)-3-(4-Hydroxyphenyl)lactate <=> 3-(4-Hydroxyphenyl)pyruvate. (R)-3-(4-Hydroxyphenyl)lactate + NADP+ <=> 3-(4-Hydroxyphenyl)pyruvate + NADPH + H+ (R03339, EC 1.1.1.237). Catalysed by hydroxycarboxylate dehydrogenase B: CNE_2c09100.
  3,4-Dihydroxyphenylethyleneglycol <=> 3,4-Dihydroxymandelaldehyde. 3,4-Dihydroxyphenylethyleneglycol + NAD+ <=> 3,4-Dihydroxymandelaldehyde + NADH + H+ (R04880, EC 1.1.1.1). Catalysed by alcohol dehydrogenase: CNE_1c17820; S-(hydroxymethyl)glutathione dehydrogenase / alcohol dehydrogenase: flhA (CNE_1c00190), flhA2 (CNE_2c11700), flhA (CNE_BB1p12270); alcohol dehydrogenase, propanol-preferring: adhA (CNE_2c13630); alcohol dehydrogenase: mdh2 (CNE_2c13570).

Compounds on the reference map, across all species:
Pyruvate; Succinate; L-Tyrosine; Fumarate; Phenol; Acetoacetate; Succinate semialdehyde; 3,4-Dihydroxy-L-phenylalanine; Tyramine; Hydroquinone; Homogentisate; L-Noradrenaline; 2,5-Dihydroxybenzoate; 4-Hydroxyphenylacetate; L-Adrenaline; 4-Coumarate; Dopaquinone; 4-Maleylacetoacetate; 3,5-Diiodo-L-tyrosine; 4-Fumarylacetoacetate; 3,4-Dihydroxyphenylacetate; 3-(4-Hydroxyphenyl)pyruvate; Maleic acid; L-Dopachrome; Thyroxine; Rosmarinate; Maleylpyruvate; N-Methyltyramine; Triiodothyronine; 3-Fumarylpyruvate; 3-Iodo-L-tyrosine; 2-Oxohept-3-enedioate; 4-Chlorophenylacetate; Dopamine; 4-Hydroxyphenylacetaldehyde; (R)-3-(4-Hydroxyphenyl)lactate; 3,4-Dihydroxyphenylacetaldehyde; 3-(3,4-Dihydroxyphenyl)pyruvate; 5-Carboxy-2-oxohept-3-enedioate; 5,6-Dihydroxyindole-2-carboxylate; 5-Carboxymethyl-2-hydroxymuconate; 3-Amino-3-(4-hydroxyphenyl)propanoate; 2-Hydroxy-5-carboxymethylmuconate semialdehyde; 4-(L-Alanin-3-yl)-2-hydroxy-cis,cis-muconate 6-semialdehyde; 5-(L-Alanin-3-yl)-2-hydroxy-cis,cis-muconate 6-semialdehyde; 4-Hydroxyphenylacetyl-CoA; 2-Hydroxy-3-(4-hydroxyphenyl)propenoate; 3,4-Dihydroxyphenylethyleneglycol; 3,4-Dihydroxymandelaldehyde; 5,6-Dihydroxyindole; Indole-5,6-quinone; 3,4-Dihydroxymandelate; 3-Methoxy-4-hydroxyphenylacetaldehyde; Homovanillate; 3-Methoxy-4-hydroxyphenylglycolaldehyde; 3-Methoxy-4-hydroxymandelate; Gentisate aldehyde; 3-Methoxytyramine; L-Metanephrine; L-Normetanephrine; 3-Hydroxyphenylacetate; 3-Methoxy-4-hydroxyphenylethyleneglycol; 4-Hydroxyphenylacetylglutamic acid; p-Hydroxyphenylacetylglycine; 2-Hydroxyhepta-2,4-dienedioate; 2-Carboxy-2,3-dihydro-5,6-dihydroxyindole; 4-Hydroxyphenylethanol; Salidroside; Stizolobate; Stizolobinate; Hordenine; 2,4-Dihydroxyhept-2-enedioate; 3,4-Dihydroxyphenylpropanoate; Cysteinyldopa; Phaeomelanin; Eumelanin; 5,6-Indolequinone-2-carboxylic acid; (R)-3-(3,4-Dihydroxyphenyl)lactate

Modules complete in this genome:
  Tyrosine degradation, tyrosine => homogentisate (M00044)

Related pathways:
  Citrate cycle (TCA cycle); Phenylalanine metabolism; Phenylalanine, tyrosine and tryptophan biosynthesis; Pyruvate metabolism; Dioxin degradation; Butanoate metabolism
